A KEGG organism pathway
Organism: Mycobacterium shigaense (Prokaryotes > Bacteria > Actinomycetota > Mycobacterium)
Genes are placed on KEGG's reference pathway by orthology. The organism may not use every step.

## Reactions
Obtusifoliol => 4alpha-Methyl-5alpha-ergosta-8,14,24(28)-trien-3beta-ol. Obtusifoliol + 3 [Reduced NADPH---hemoprotein reductase] + 3 Oxygen <=> 4alpha-Methyl-5alpha-ergosta-8,14,24(28)-trien-3beta-ol + Formate + 3 [Oxidized NADPH---hemoprotein reductase] + 4 H2O (R05731, EC 1.14.14.154). Catalysed by sterol 14alpha-demethylase: MSG_04432.
Lanosterol => 4,4-Dimethyl-5alpha-cholesta-8,14,24-trien-3beta-ol. Lanosterol + 3 [Reduced NADPH---hemoprotein reductase] + 3 Oxygen <=> 4,4-Dimethyl-5alpha-cholesta-8,14,24-trien-3beta-ol + Formate + 3 [Oxidized NADPH---hemoprotein reductase] + 4 H2O (R05640, EC 1.14.14.154). Catalysed by sterol 14alpha-demethylase: MSG_04432.
Lanosterol => 4,4-Dimethyl-5alpha-cholesta-8,14,24-trien-3beta-ol. Lanosterol + 6 Reduced ferredoxin + 6 H+ + 3 Oxygen <=> 4,4-Dimethyl-5alpha-cholesta-8,14,24-trien-3beta-ol + Formate + 6 Oxidized ferredoxin + 4 H2O (R12323, EC 1.14.15.36). Catalysed by sterol 14alpha-demethylase: MSG_04432.

Name of this pathway: Steroid biosynthesis - Mycobacterium shigaense
KEGG pathway mshg00100
Class: Metabolism > Lipid metabolism
